Gluconeogenesis in Streptomyces mangrovi

Class: Carbohydrate biosynthesis. Proteins placed by automatic annotation (unreviewed entries).

Member: phosphoenolpyruvate carboxykinase (GTP) (EC 4.1.1.32). Genes: pckG (SAMN05192584_13046, A0A1I4L9W8)
  oxaloacetate + GTP = phosphoenolpyruvate + GDP + CO2 [RHEA:10388]
Member: fructose-bisphosphatase (EC 3.1.3.11). Genes: SAMN05192584_102344 (A0A1I3VJJ4)
  beta-D-fructose 1,6-bisphosphate + H2O = beta-D-fructose 6-phosphate + phosphate [RHEA:11064]
Member: glucose-6-phosphate isomerase (EC 5.3.1.9). Genes: pgi (SAMN05192584_103124, A0A1I3W5X1)
  alpha-D-glucose 6-phosphate = beta-D-fructose 6-phosphate [RHEA:11816]
Member: triose-phosphate isomerase (EC 5.3.1.1). Genes: tpiA (SAMN05192584_103127, A0A1I3W3X9)
  D-glyceraldehyde 3-phosphate = dihydroxyacetone phosphate [RHEA:18585]
